Fatty Acid Metabolism in Demequina salsinemoris NBRC 105323
Subsystem of EMBL GEMs Demequina salsinemoris NBRC 105323, a genome-scale metabolic model of Demequina salsinemoris NBRC 105323. It holds 6 reactions and 1 gene.
The model file names no subsystems; reactions are grouped by the subsystem or pathway that their identifiers have in BiGG, VMH, KEGG or MetaCyc, so a group may be only a fragment of its pathway.

1. FAO10
   ATP + 9 CoA + 7 FAD + 8 H2O + 8 NAD+ + Octadecenoate (n-C18:1) => 9 Acetyl-CoA + AMP + 7 FADH2 + 8 H+ + 8 NADH + Diphosphate  (cytosol)

2. Fatty acid oxidation (octadecanoate) (FAO3)
   ATP + 9 CoA + 8 FAD + 8 H2O + 8 NAD+ + Octadecanoate (n-C18:0) => 9 Acetyl-CoA + AMP + 8 FADH2 + 8 H+ + 8 NADH + Diphosphate  (cytosol)

3. Fatty acid synthase  n C140 (FAS140), EC 2.3.1.85
   Dodecanoate (n-C12:0) + 3 H+ + Malonyl-CoA + 2 NADPH => CO2 + CoA + H2O + 2 NADP+ + Tetradecanoate (n-C14:0)  (cytosol)
   Genes: WP_062201991.1

4. Fatty acid oxidation (tetradecanoate) (FAO1)
   ATP + 7 CoA + 6 FAD + 6 H2O + 6 NAD+ + Tetradecanoate (n-C14:0) => 7 Acetyl-CoA + AMP + 6 FADH2 + 6 H+ + 6 NADH + Diphosphate  (cytosol)

5. PLIPA1E160, EC 3.1.1.32
   H2O + Phosphatidylethanolamine (dihexadecanoyl, n-C16:0) => 2-Acyl-sn-glycero-3-phosphoethanolamine (n-C16:0) + H+ + Hexadecanoate (n-C16:0)  (cytosol)

6. Fatty acid oxidation (n-C16:0) (FAO2)
   ATP + 8 CoA + 7 FAD + 7 H2O + Hexadecanoate (n-C16:0) + 7 NAD+ => 8 Acetyl-CoA + AMP + 7 FADH2 + 7 H+ + 7 NADH + Diphosphate  (cytosol)